Organism: Cenchrus purpureus
Source: MapMan bin assignment (PLAZA 5.0)

Genes assigned to this bin (2):
- GWHGAORA007967
- GWHGAORA047802

MapMan bin: Coenzyme metabolism > tetrahydrofolate metabolism > tetrahydrofolate (THF) interconversions > 10-formyl-THF synthetase
Identifier: 7.5.7.1
Parent bin: Coenzyme metabolism > tetrahydrofolate metabolism > tetrahydrofolate (THF) interconversions
